L-proline degradation into L-glutamate in Podargus strigoides

Class: Amino-acid degradation. Proteins placed by automatic annotation (unreviewed entries).

Sub-pathway: L-glutamate from L-proline
Step 2 of 2: L-glutamate gamma-semialdehyde dehydrogenase (EC 1.2.1.88). Genes: Aldh4a1 (PODSTR_R12138, A0A7L4H7S0)
  L-glutamate 5-semialdehyde + NAD(+) + H2O = L-glutamate + NADH + 2 H(+) [RHEA:30235]
